Pyrimidine degradation in Streptobacillus moniliformis DSM 12112

Genome GCF_000024565.1 (Fusobacteriota); 3 of 7 orthologous groups present.

- RidA, Enamine deaminase RidA (COG0251; EC 3.5.99.10): SMON_RS05340 (WP_012859064.1, 121 aa)
  (1) 2-iminobutanoate + H2O = 2-oxobutanoate + NH4(+). (2) 2-iminopropanoate + H2O = pyruvate + NH4(+)
- NfnB, Malonic semialdehyde reductase (COG0778; EC 1.1.1.298): SMON_RS06275 (WP_012859231.1, 248 aa)
  3-hydroxypropanoate + NADP(+) = 3-oxopropanoate + NADPH + H(+)
- UraA, Xanthine/uracil permease (COG2233): SMON_RS04960 (WP_012858995.1, 423 aa)
Not found in this genome: SsuD (COG2141), PncA (COG1335), YdfG (COG4221), RutF (COG1853)
